N-acetylneuraminate degradation in Akkermansia muciniphila ATCC BAA-835

Class: Amino-sugar metabolism. Proteins placed by automatic annotation (unreviewed entries).

Sub-pathway: D-fructose 6-phosphate from N-acetylneuraminate
Step 5 of 5: glucosamine-6-phosphate deaminase (EC 3.5.99.6). Genes: nagB (Amuc_1822, B2UN29)
  alpha-D-glucosamine 6-phosphate + H2O = beta-D-fructose 6-phosphate + NH4(+) [RHEA:12172]
